# Cobalamin transport and metabolism - Sphingomonas cannabina
KEGG pathway scab04980
Organism: Sphingomonas cannabina (Prokaryotes > Bacteria > Alphaproteobacteria > Sphingomonas)
Derived from the reference map by orthology, which does not show that the pathway is active here.
Class: Organismal Systems > Digestive system

[Interactions and regulation (reference wiring, genes placed by orthology)]
LZK98_03985 [MMAB] activates Cob(II)alamin by binding.
Cobamide coenzyme activates scpA.

[Genes]
LZK98_03985: cob(I)yrinic acid a,c-diamide adenosyltransferase [K00798; EC 2.5.1.17]
scpA (LZK98_18405): methylmalonyl-CoA mutase [K01847; EC 5.4.99.2]
metH (LZK98_06400): methionine synthase [K00548; EC 2.1.1.13]
LZK98_06395: homocysteine S-methyltransferase family protein [K00548; EC 2.1.1.13]
